Pathway: Virion - Lassa virus and SFTS virus - Dipodomys ordii (Ord's kangaroo rat)
KEGG pathway dord03273
Organism: Dipodomys ordii (Ord's kangaroo rat) (Eukaryotes > Animals > Mammals > Rodents)
Derived from the reference map by orthology, which does not show that the pathway is active here.
Class: Genetic Information Processing > Information processing in viruses

Genes
* Dag1 (105994595): dystroglycan [K06265]
* Tfrc (105987976): transferrin receptor [K06503]
* Lamp2 (105986999): lysosomal-associated membrane protein 1/2 [K06528]
* Lamp1 (105990437): lysosomal-associated membrane protein 1/2 [K06528]
* Nrp2 (105981342): neuropilin 2 [K06819]
* Myh11 (105982119): myosin-11 isoform X1 [K10352]
* Myh10 (105983277): myosin-10 [K10352]
* Myh9 (105992054): myosin-9 [K10352]
* Myh14 (105994255): myosin-14 [K10352]
* Pcdh7 (105980160): protocadherin-7 [K16498]
* Pcdh1 (105988595): protocadherin-1 isoform X1 [K16498]
* Pcdh11x (105992157): protocadherin-11 X-linked [K16498]
* Pcdh9 (105998185): protocadherin-9 [K16498]
* Pcdh20 (105999511): protocadherin-20 [K16498]
